Pyrimidine biosynthesis in Thermosipho africanus TCF52B

Genome GCF_000021285.1 (Thermotogota); 9 of 10 orthologous groups present.

- PyrB, Asparta (COG0540; Hte carbamoyltransferase, catalytic subunit): THA_RS07970 (WP_004102325.1, 525 aa)
- AllB, Dihydroorotase (COG0044; EC 3.5.2.3): THA_RS01760 (WP_012579516.1, 431 aa), THA_RS02585 (WP_012579622.1, 378 aa), THA_RS03490 (WP_012579726.1, 365 aa)
  (S)-dihydroorotate + H2O = N-carbamoyl-L-aspartate + H(+)
- PyrD, Dihydroorotate dehydrogenase (COG0167; EC 1.3.5.2): THA_RS01770 (WP_012579517.1, 360 aa), THA_RS02595 (WP_012579624.1, 272 aa)
  (S)-dihydroorotate + a quinone = orotate + a quinol
- PyrE, Orotate phosphoribosyltransferase (COG0461; EC 2.4.2.10): THA_RS02605 (WP_012579625.1, 188 aa)
  orotidine 5'-phosphate + diphosphate = orotate + 5-phospho-alpha-D-ribose 1-diphosphate
- PyrF, Orotidine-5'-phosphate decarboxylase (COG0284; EC 4.1.1.23): THA_RS02600 (WP_004100667.1, 203 aa)
  orotidine 5'-phosphate + H(+) = UMP + CO2
- Adk, Adenylate kinase (COG0563; EC 2.7.4.3): THA_RS06225 (WP_004101476.1, 214 aa)
  AMP + ATP = 2 ADP
- PyrH, Uridylate kinase (COG0528; EC 2.7.4.22): THA_RS04065 (WP_004100371.1, 233 aa)
  UMP + ATP = UDP + ADP
- Ndk, Nucleoside diphosphate kinase (COG0105; EC 2.7.4.6): THA_RS03975 (WP_004100342.1, 147 aa)
  (1) a ribonucleoside 5'-diphosphate + ATP = a ribonucleoside 5'-triphosphate + ADP. (2) a 2'-deoxyribonucleoside 5'-diphosphate + ATP = a 2'-deoxyribonucleoside 5'-triphosphate + ADP
- PyrG, CTP synthase (UTP-ammonia lyase) (COG0504; EC 6.3.4.2): THA_RS05025 (WP_012579918.1, 526 aa)
  UTP + L-glutamine + ATP + H2O = CTP + L-glutamate + ADP + phosphate + 2 H(+)
Not found in this genome: PyrC (COG0418)
